Glycerophospholipid metabolism in Corallococcus exiguus

Class: Membrane lipid metabolism. Proteins placed by automatic annotation (unreviewed entries).

Member: glycerol-3-phosphate dehydrogenase [NAD(P)(+)] (EC 1.1.1.94); glycerol-3-phosphate dehydrogenase (NAD(+)) (EC 1.1.1.8). Genes: gpsA (GTZ93_05655, A0A7X4Y5H6)
  sn-glycerol 3-phosphate + NAD(+) = dihydroxyacetone phosphate + NADH + H(+) [RHEA:11092]
  sn-glycerol 3-phosphate + NADP(+) = dihydroxyacetone phosphate + NADPH + H(+) [RHEA:11096]
